Coenzyme metabolism > chlorophyll metabolism > chlorophyll biosynthesis > de novo phytyl-diphosphate biosynthesis > geranylgeranyl reductase (CHLP)
Marchantia polymorpha, MapMan bin assignment (PLAZA 5.0)

Identifier: 7.13.1.8.1
Parent bin: Coenzyme metabolism > chlorophyll metabolism > chlorophyll biosynthesis > de novo phytyl-diphosphate biosynthesis

Genes assigned to this bin (1):
- Mapoly0116s0015
